EMBL GEMs Halarsenatibacter silvermanii SLAS 1: Transport, Outer Membrane Porin
Organism: Halarsenatibacter silvermanii SLAS 1
48 reactions and 1 gene.
The model file names no subsystems; reactions are grouped by the subsystem or pathway that their identifiers have in BiGG, VMH, KEGG or MetaCyc, so a group may be only a fragment of its pathway.

- Acetate [extracellular space] ⇌ Acetate [periplasm]. Acetate transport via diffusion (extracellular to periplasm), encoded by WP_089759445.1.
- Adenine [extracellular space] ⇌ Adenine [periplasm]. Adenine transport via diffusion (extracellular to periplasm), no gene assigned.
- Arsenite [extracellular space] ⇌ Arsenite [periplasm]. Arsenite transport via diffusion (extracellular to periplasm), no gene assigned.
- Butyrate (n-C4:0) [extracellular space] ⇌ Butyrate (n-C4:0) [periplasm]. Butyrate transport via diffusion (extracellular to periplasm), encoded by WP_089759445.1.
- Calcium [extracellular space] ⇌ Calcium [periplasm]. Calcium (Ca+2) transport via diffusion (extracellular to periplasm) (EC 3.6.3.8), encoded by WP_089759445.1.
- Cadmium [extracellular space] ⇌ Cadmium [periplasm]. Cadmium (Cd+2) transport via diffusion (extracellular to periplasm), encoded by WP_089759445.1.
- Cys-Gly [extracellular space] ⇌ Cys-Gly [periplasm]. L-Cysteinylglycine transport via diffusion (extracellular to periplasm), no gene assigned.
- Chloride [extracellular space] ⇌ Chloride [periplasm]. Chloride (Cl-1) transport via diffusion (extracellular to periplasm), encoded by WP_089759445.1.
- CO2 [extracellular space] ⇌ CO2 [periplasm]. CO2 transport via diffusion (extracellular to periplasm), encoded by WP_089759445.1.
- Co2+ [extracellular space] ⇌ Co2+ [periplasm]. Cobalt (Co+2) transport via diffusion (extracellular to periplasm), encoded by WP_089759445.1.
- Cu2+ [extracellular space] ⇌ Cu2+ [periplasm]. Copper (Cu+2) transport via diffusion (extracellular to periplasm), encoded by WP_089759445.1.
- D-Alanine [extracellular space] ⇌ D-Alanine [periplasm]. D-Alanine transport via diffusion (extracellular to periplasm), no gene assigned.
- Ethanol [extracellular space] ⇌ Ethanol [periplasm]. Ethanol transport via diffusion (extracellular to periplasm), encoded by WP_089759445.1.
- Fe2+ [extracellular space] ⇌ Fe2+ [periplasm]. Iron (II) transport via diffusion (extracellular to periplasm), encoded by WP_089759445.1.
- Fe3+ [extracellular space] ⇌ Fe3+ [periplasm]. Iron (III) transport via diffusion (extracellular to periplasm), encoded by WP_089759445.1.
- Formate [extracellular space] ⇌ Formate [periplasm]. Formate transport via diffusion (extracellular to periplasm), encoded by WP_089759445.1.
- Sn-Glycero-3-phosphocholine [extracellular space] ⇌ Sn-Glycero-3-phosphocholine [periplasm]. Glycero-3-phosphocholine transport via diffusion (extracellular to periplasm), no gene assigned.
- Sn-Glycero-3-phosphoethanolamine [extracellular space] ⇌ Sn-Glycero-3-phosphoethanolamine [periplasm]. Glycero-3-phosphoethanolamine transport via diffusion (extracellular to periplasm), no gene assigned.
- Glycerophosphoserine [extracellular space] ⇌ Glycerophosphoserine [periplasm]. Glycerophosphserine transport via diffusion (extracellular to periplasm), no gene assigned.
- L-Galactonate [extracellular space] ⇌ L-Galactonate [periplasm]. L-galactonate transport via diffusion (extracellular to periplasm), no gene assigned.
- D-Glucuronate [extracellular space] ⇌ D-Glucuronate [periplasm]. D-glucuronat transport via diffusion (extracellular to periplasm), encoded by WP_089759445.1.
- Glycerol [extracellular space] ⇌ Glycerol [periplasm]. Glycerol transport via diffusion (extracellular to periplasm), encoded by WP_089759445.1.
- H2O [extracellular space] ⇌ H2O [periplasm]. H2O transport via diffusion (extracellular to periplasm), encoded by WP_089759445.1 (can also be spontaneous).
- H2 [extracellular space] ⇌ H2 [periplasm]. Hydrogen transport via diffusion (extracellular to periplasm), encoded by WP_089759445.1.
- H+ [extracellular space] ⇌ H+ [periplasm]. Proton transport via diffusion (extracellular to periplasm), encoded by WP_089759445.1.
- Hypoxanthine [extracellular space] ⇌ Hypoxanthine [periplasm]. Hypoxanthine transport via diffusion (extracellular to periplasm), encoded by WP_089759445.1.
- L-Isoleucine [extracellular space] ⇌ L-Isoleucine [periplasm]. L-isoleucine transport via diffusion (extracellular to periplasm), encoded by WP_089759445.1.
- Potassium [extracellular space] ⇌ Potassium [periplasm]. Potassium transport via diffusion (extracellular to periplasm), encoded by WP_089759445.1.
- L-Leucine [extracellular space] ⇌ L-Leucine [periplasm]. L-leucine transport via diffusion (extracellular to periplasm), encoded by WP_089759445.1.
- L-Lysine [extracellular space] ⇌ L-Lysine [periplasm]. L-lysine transport via diffusion (extracellular to periplasm), encoded by WP_089759445.1.
- Methanol [extracellular space] ⇌ Methanol [periplasm]. Methanol transport via diffusion (extracellular to periplasm), encoded by WP_089759445.1.
- Magnesium [extracellular space] ⇌ Magnesium [periplasm]. Magnesium (Mg+2) transport via diffusion (extracellular to periplasm), encoded by WP_089759445.1.
- Mn2+ [extracellular space] ⇌ Mn2+ [periplasm]. Manganese (Mn+2) transport via diffusion (extracellular to periplasm), encoded by WP_089759445.1.
- Molybdate [extracellular space] ⇌ Molybdate [periplasm]. Molybdate transport via diffusion (extracellular to periplasm), encoded by WP_089759445.1.
- Sodium [extracellular space] ⇌ Sodium [periplasm]. Sodium transport via diffusion (extracellular to periplasm), encoded by WP_089759445.1.
- Ammonium [extracellular space] ⇌ Ammonium [periplasm]. Ammonia transport via diffusion (extracellular to periplasm), encoded by WP_089759445.1 (can also be spontaneous).
- Nickel [extracellular space] ⇌ Nickel [periplasm]. Nickel transport via diffusion (extracellular to periplasm), encoded by WP_089759445.1.
- Nitrite [extracellular space] ⇌ Nitrite [periplasm]. Nitrite transport via diffusion (extracellular to periplasm), encoded by WP_089759445.1.
- Nitrate [extracellular space] ⇌ Nitrate [periplasm]. Nitrate transport via diffusion (extracellular to periplasm), encoded by WP_089759445.1.
- Phosphate [extracellular space] ⇌ Phosphate [periplasm]. Phosphate transport via diffusion (extracellular to periplasm), encoded by WP_089759445.1.
- Propionate (n-C3:0) [extracellular space] ⇌ Propionate (n-C3:0) [periplasm]. Propionate transport via diffusion, encoded by WP_089759445.1.
- Pyruvate [extracellular space] ⇌ Pyruvate [periplasm]. Pyruvate transport via diffusion (extracellular to periplasm), encoded by WP_089759445.1.
- D-Ribose [extracellular space] ⇌ D-Ribose [periplasm]. Ribose transport via diffusion (extracellular to periplasm), no gene assigned.
- L-Serine [extracellular space] ⇌ L-Serine [periplasm]. L-serine transport via diffusion (extracellular to periplasm), no gene assigned.
- Sulfate [extracellular space] ⇌ Sulfate [periplasm]. Sulfate transport via diffusion (extracellular to periplasm), encoded by WP_089759445.1.
- L-Threonine [extracellular space] ⇌ L-Threonine [periplasm]. L-threonine transport via diffusion (extracellular to periplasm), no gene assigned.
- L-Valine [extracellular space] ⇌ L-Valine [periplasm]. L-valine transport via diffusion (extracellular to periplasm), encoded by WP_089759445.1.
- Zinc [extracellular space] ⇌ Zinc [periplasm]. Zinc (Zn+2) transport via diffusion (extracellular to periplasm), encoded by WP_089759445.1.